# Folate biosynthesis - Phaenicophaeus curvirostris (chestnut-breasted malkoha)
KEGG pathway pcur00790
Organism: Phaenicophaeus curvirostris (chestnut-breasted malkoha) (Eukaryotes > Animals > Birds > other Neoaves)
Genes are placed on KEGG's reference pathway by orthology. The organism may not use every step.
Only part of this genome's gene assignments is listed here.
Class: Metabolism > Metabolism of cofactors and vitamins

Molybdenum cofactor biosynthesis, GTP => molybdenum cofactor (module M00880, partly present)
1) GTP => (8S)-3',8-Cyclo-7,8-dihydroguanosine 5'-triphosphate. Reaction R09394.
2) (8S)-3',8-Cyclo-7,8-dihydroguanosine 5'-triphosphate => Precursor Z. Reaction R11372.
3) Precursor Z => Molybdopterin. Precursor Z + 2 Thiocarboxy-[sulfur-carrier protein] <=> Molybdopterin + 2 Sulfur-carrier protein (R09395, EC 2.8.1.12). Catalysed by molybdopterin synthase catalytic subunit: MOCS2 (138733376).
4) Molybdopterin => Adenylated molybdopterin. ATP + Molybdopterin <=> Diphosphate + Adenylated molybdopterin (R09726, EC 2.7.7.75). Catalysed by gephyrin: GPHN (138721292).
5) Adenylated molybdopterin => Molybdoenzyme molybdenum cofactor. Adenylated molybdopterin + Molybdate <=> Molybdoenzyme molybdenum cofactor + AMP + H2O (R09735, EC 2.10.1.1). Catalysed by gephyrin: GPHN.

Further reactions
* 7,8-Dihydroneopterin 3'-triphosphate => 6-Carboxy-5,6,7,8-tetrahydropterin. 7,8-Dihydroneopterin 3'-triphosphate + H2O <=> 6-Carboxy-5,6,7,8-tetrahydropterin + Acetaldehyde + Triphosphate (R09959, EC 4.1.2.50). Catalysed by 6-pyruvoyltetrahydropterin/6-carboxytetrahydropterin synthase: PTS (138730936).
* 7,8-Dihydroneopterin 3'-triphosphate => 6-Pyruvoyltetrahydropterin. 7,8-Dihydroneopterin 3'-triphosphate <=> 6-Pyruvoyltetrahydropterin + Triphosphate (R04286, EC 4.2.3.12). Catalysed by 6-pyruvoyltetrahydropterin/6-carboxytetrahydropterin synthase: PTS.
* 6-Pyruvoyltetrahydropterin => Tetrahydrobiopterin. Tetrahydrobiopterin + 2 NADP+ <=> 6-Pyruvoyltetrahydropterin + 2 NADPH + 2 H+ (R08208, EC 1.1.1.153). Catalysed by sepiapterin reductase: SPR (138720444).
* 6-Pyruvoyltetrahydropterin => 6-Lactoyl-5,6,7,8-tetrahydropterin. 6-Lactoyl-5,6,7,8-tetrahydropterin + NADP+ <=> 6-Pyruvoyltetrahydropterin + NADPH + H+ (R04285, EC 1.1.1.184, 1.1.1.21). Catalysed by aldehyde reductase: 138722893, 138722914; carbonyl reductase 1: 138728523.
* 6-Lactoyl-5,6,7,8-tetrahydropterin => Tetrahydrobiopterin. Tetrahydrobiopterin + NADP+ <=> 6-Lactoyl-5,6,7,8-tetrahydropterin + NADPH + H+ (R01813, EC 1.1.1.153). Catalysed by sepiapterin reductase: SPR.
* Dihydrobiopterin <=> Tetrahydrobiopterin. Dihydrobiopterin + NADH + H+ <=> Tetrahydrobiopterin + NAD+ (R01793, EC 1.5.1.34). Catalysed by dihydropteridine reductase: QDPR (138720237).
* Tetrahydrobiopterin => 4a-Hydroxytetrahydrobiopterin. L-Tyrosine + Tetrahydrobiopterin + Oxygen <=> 3,4-Dihydroxy-L-phenylalanine + 4a-Hydroxytetrahydrobiopterin (R07212, EC 1.14.16.2). Catalysed by tyrosine 3-monooxygenase: TH (138721086), 138734989.
* Tetrahydrobiopterin => 4a-Hydroxytetrahydrobiopterin. L-Tryptophan + Tetrahydrobiopterin + Oxygen <=> 5-Hydroxy-L-tryptophan + 4a-Hydroxytetrahydrobiopterin (R07213, EC 1.14.16.4). Catalysed by tryptophan 5-monooxygenase: TPH2 (138716643), TPH1 (138721073).
* Dihydrobiopterin <=> Tetrahydrobiopterin. Dihydrobiopterin + NADPH + H+ <=> Tetrahydrobiopterin + NADP+ (R01794, EC 1.5.1.34). Catalysed by dihydropteridine reductase: QDPR.
* Sepiapterin => 7,8-Dihydrobiopterin. 7,8-Dihydrobiopterin + NADP+ <=> Sepiapterin + NADPH + H+ (R02975, EC 1.1.1.153, 1.1.1.184). Catalysed by sepiapterin reductase: SPR; carbonyl reductase 1: 138728523.
* 6-Pyruvoyltetrahydropterin => 6-(1'-Hydroxy-2'-oxopropyl)-tetrahydropterin. 6-(1'-Hydroxy-2'-oxopropyl)-tetrahydropterin + NADP+ <=> 6-Pyruvoyltetrahydropterin + NADPH + H+ (R11763, EC 1.1.1.153). Catalysed by sepiapterin reductase: SPR.
* 6-(1'-Hydroxy-2'-oxopropyl)-tetrahydropterin => Tetrahydrobiopterin. Tetrahydrobiopterin + NADP+ <=> 6-(1'-Hydroxy-2'-oxopropyl)-tetrahydropterin + NADPH + H+ (R11764, EC 1.1.1.21). Catalysed by aldehyde reductase: 138722893, 138722914.
* Molybdoenzyme molybdenum cofactor => Thio-molybdenum cofactor. Molybdoenzyme molybdenum cofactor + L-Cysteine + Reduced acceptor + H+ <=> Thio-molybdenum cofactor + L-Alanine + H2O + Acceptor (R11583, EC 2.8.1.9). Catalysed by molybdenum cofactor sulfurtransferase: MOCOS (138718483).
* THF-polyglutamate => Tetrahydrofolate. THF-polyglutamate + (n-1) H2O <=> Tetrahydrofolate + (n-1) L-Glutamate (R04242, EC 3.4.19.9). Catalysed by gamma-glutamyl hydrolase: GGH (138719152).
